Ergosterol biosynthesis in Cadophora malorum

Class: Steroid metabolism. Proteins placed by automatic annotation (unreviewed entries).

Other members. Genes: ERG1 (IFR04_009455, A0A8H7W4I4)
